Peroxisome - Ottowia sp. oral taxon 894
KEGG pathway oto04146
Organism: Ottowia sp. oral taxon 894 (Prokaryotes > Bacteria > Betaproteobacteria > Ottowia)
The steps and any description are KEGG's general ones. This genome's genes are matched to them by orthology.
Class: Cellular Processes > Transport and catabolism

Peroxisomes are essential organelles that play a key role in redox signalling and lipid homeostasis. They contribute to many crucial metabolic processes such as fatty acid oxidation, biosynthesis of ether lipids and free radical detoxification. The biogenesis of peroxisomes starts with the early peroxins PEX3, PEX16 and PEX19 and proceeds via several steps. The import of membrane proteins into peroxisomes needs PEX19 for recognition, targeting and insertion via docking at PEX3. Matrix proteins in the cytosol are recognized by peroxisomal targeting signals (PTS) and transported to the docking complex at the peroxisomal membrane. Peroxisomes' deficiencies lead to severe and often fatal inherited peroxisomal disorders (PD). PDs are usually classified in two groups. The first group is disorders of peroxisome biogenesis which include Zellweger syndrome, and the second group is single peroxisomal enzyme deficiencies.

## Genes
  ADJ79_04930: long-chain fatty acid--CoA ligase [K01897; EC 6.2.1.3]
  ADJ79_08120: malonyl-CoA decarboxylase [K01578; EC 4.1.1.9]
  ADJ79_02050: isocitrate dehydrogenase [K00031; EC 1.1.1.42]
  ADJ79_12430: superoxide dismutase [K04564; EC 1.15.1.1]
